Organism: Nitrospina gracilis 3/211. Proteins placed by automatic annotation (unreviewed entries).

Sub-pathway: IMP from 5-formamido-1-(5-phospho-D-ribosyl)imidazole-4-carboxamide
Step 1 of 1: IMP cyclohydrolase (EC 3.5.4.10); phosphoribosylaminoimidazolecarboxamide formyltransferase (EC 2.1.2.3). Genes: purH (NITGR_90043, M1ZEC0)
  IMP + H2O = 5-formamido-1-(5-phospho-D-ribosyl)imidazole-4-carboxamide [RHEA:18445]
  (6R)-10-formyltetrahydrofolate + 5-amino-1-(5-phospho-beta-D-ribosyl)imidazole-4-carboxamide = 5-formamido-1-(5-phospho-D-ribosyl)imidazole-4-carboxamide + (6S)-5,6,7,8-tetrahydrofolate [RHEA:22192]

Sub-pathway: N(1)-(5-phospho-D-ribosyl)glycinamide from 5-phospho-alpha-D-ribose 1-diphosphate
Step 1 of 2: amidophosphoribosyltransferase (EC 2.4.2.14). Genes: purF (NITGR_90026, M1YN18)
  5-phospho-beta-D-ribosylamine + L-glutamate + diphosphate = 5-phospho-alpha-D-ribose 1-diphosphate + L-glutamine + H2O [RHEA:14905]
Step 2 of 2: phosphoribosylamine--glycine ligase (EC 6.3.4.13). Genes: purD (NITGR_150056, M1YWN9)
  5-phospho-beta-D-ribosylamine + glycine + ATP = N(1)-(5-phospho-beta-D-ribosyl)glycinamide + ADP + phosphate + H(+) [RHEA:17453]

Sub-pathway: N(2)-formyl-N(1)-(5-phospho-D-ribosyl)glycinamide from N(1)-(5-phospho-D-ribosyl)glycinamide (10-formyl THF route)
Step 1 of 1: phosphoribosylglycinamide formyltransferase 1 (EC 2.1.2.2). Genes: purN (NITGR_950022, M1Z2U9)
  N(1)-(5-phospho-beta-D-ribosyl)glycinamide + (6R)-10-formyltetrahydrofolate = N(2)-formyl-N(1)-(5-phospho-beta-D-ribosyl)glycinamide + (6S)-5,6,7,8-tetrahydrofolate + H(+) [RHEA:15053]

Sub-pathway: 5-amino-1-(5-phospho-D-ribosyl)imidazole from N(2)-formyl-N(1)-(5-phospho-D-ribosyl)glycinamide
Step 1 of 2: phosphoribosylformylglycinamidine synthase (EC 6.3.5.3). Genes: purL (NITGR_90027, M1Z1K5), purS (NITGR_90029, M1Z307)
  N(2)-formyl-N(1)-(5-phospho-beta-D-ribosyl)glycinamide + L-glutamine + ATP + H2O = 2-formamido-N(1)-(5-O-phospho-beta-D-ribosyl)acetamidine + L-glutamate + ADP + phosphate + H(+) [RHEA:17129]
Step 1 of 2: phosphoribosylformylglycinamidine synthase (EC 6.3.5.3); glutaminase (EC 3.5.1.2). Genes: purQ (NITGR_90028, M1ZEA7)
  N(2)-formyl-N(1)-(5-phospho-beta-D-ribosyl)glycinamide + L-glutamine + ATP + H2O = 2-formamido-N(1)-(5-O-phospho-beta-D-ribosyl)acetamidine + L-glutamate + ADP + phosphate + H(+) [RHEA:17129]
  L-glutamine + H2O = L-glutamate + NH4(+) [RHEA:15889]
Step 2 of 2: phosphoribosylformylglycinamidine cyclo-ligase (EC 6.3.3.1). Genes: purM (NITGR_110014, M1YW45)
  2-formamido-N(1)-(5-O-phospho-beta-D-ribosyl)acetamidine + ATP = 5-amino-1-(5-phospho-beta-D-ribosyl)imidazole + ADP + phosphate + H(+) [RHEA:23032]

Sub-pathway: 5-amino-1-(5-phospho-D-ribosyl)imidazole-4-carboxylate from 5-amino-1-(5-phospho-D-ribosyl)imidazole (N5-CAIR route)
Step 1 of 2: 5-(carboxyamino)imidazole ribonucleotide synthase (EC 6.3.4.18). Genes: purK (NITGR_210008, M1ZA09)
  5-amino-1-(5-phospho-beta-D-ribosyl)imidazole + hydrogencarbonate + ATP = 5-carboxyamino-1-(5-phospho-D-ribosyl)imidazole + ADP + phosphate + 2 H(+) [RHEA:19317]
Step 2 of 2: 5-(carboxyamino)imidazole ribonucleotide mutase (EC 5.4.99.18). Genes: purE (NITGR_210009, M1YXM9)
  5-carboxyamino-1-(5-phospho-D-ribosyl)imidazole + H(+) = 5-amino-1-(5-phospho-D-ribosyl)imidazole-4-carboxylate [RHEA:13193]

Sub-pathway: 5-amino-1-(5-phospho-D-ribosyl)imidazole-4-carboxamide from 5-amino-1-(5-phospho-D-ribosyl)imidazole-4-carboxylate
Step 1 of 2: phosphoribosylaminoimidazolesuccinocarboxamide synthase (EC 6.3.2.6). Genes: purC (NITGR_90060, M1Z2E8)
  5-amino-1-(5-phospho-D-ribosyl)imidazole-4-carboxylate + L-aspartate + ATP = (2S)-2-[5-amino-1-(5-phospho-beta-D-ribosyl)imidazole-4-carboxamido]succinate + ADP + phosphate + 2 H(+) [RHEA:22628]
Step 2 of 2: adenylosuccinate lyase (EC 4.3.2.2). Genes: purB (NITGR_90061, M1YN46)
  (2S)-2-[5-amino-1-(5-phospho-beta-D-ribosyl)imidazole-4-carboxamido]succinate = 5-amino-1-(5-phospho-beta-D-ribosyl)imidazole-4-carboxamide + fumarate [RHEA:23920]
  N(6)-(1,2-dicarboxyethyl)-AMP = fumarate + AMP [RHEA:16853]

Pathway: IMP biosynthesis via de novo pathway (purine metabolism) in Nitrospina gracilis 3/211.
